Clusters of the STRING functional association network
Organism: Candidozyma haemuli

Mixed, incl. Glycoside hydrolase family 17, and Ras-like guanine nucleotide exchange factor: CXQ85_003177, CXQ85_001706, CXQ85_001973, CXQ85_003357, CXQ85_004189, CXQ85_000113, CXQ85_000677, CXQ85_000570, CXQ85_004854, CXQ85_004725, CXQ85_000845
Ribose-phosphate pyrophosphokinase, and Carbohydrate/purine kinase, PfkB, conserved site: CXQ85_001770, CXQ85_000029, CXQ85_004447, RBK1, CXQ85_002945, CXQ85_003916
Glycolysis, and Pentose-phosphate shunt: CXQ85_001160, CXQ85_001018, CXQ85_001611, CXQ85_003665, CXQ85_003358, CXQ85_003423, CXQ85_001868, CXQ85_001854, CXQ85_001977, CXQ85_002006, CXQ85_003609, CXQ85_003649, CXQ85_004264, CXQ85_004332, CXQ85_000498, CXQ85_000127, CXQ85_000592, CXQ85_000696, CXQ85_000539, CXQ85_000526, CXQ85_000523, CXQ85_000590, CXQ85_000664, CXQ85_004665, CXQ85_000681, CXQ85_000275, CXQ85_004817, CXQ85_000605, CXQ85_004818, CXQ85_004844, CXQ85_005118, CXQ85_004943, CXQ85_005156, CXQ85_002527, CXQ85_002657, CXQ85_002876, CXQ85_002765, CXQ85_003738, CXQ85_005030, CXQ85_003023
Glycolysis, and Pentose-phosphate shunt: CXQ85_001160, CXQ85_001018, CXQ85_001611, CXQ85_003665, CXQ85_003358, CXQ85_003423, CXQ85_001868, CXQ85_001854, CXQ85_002006, CXQ85_003609, CXQ85_003649, CXQ85_004264, CXQ85_004332, CXQ85_000498, CXQ85_000127, CXQ85_000592, CXQ85_000696, CXQ85_000539, CXQ85_000526, CXQ85_000590, CXQ85_000664, CXQ85_004665, CXQ85_000681, CXQ85_000275, CXQ85_004817, CXQ85_000605, CXQ85_004818, CXQ85_004844, CXQ85_004943, CXQ85_005156, CXQ85_002657, CXQ85_002876, CXQ85_003738, CXQ85_005030, CXQ85_003023
Glycolysis, and Insulin effects increased synthesis of Xylulose-5-Phosphate: CXQ85_001160, CXQ85_001611, CXQ85_003665, CXQ85_003358, CXQ85_003423, CXQ85_001868, CXQ85_001854, CXQ85_003649, CXQ85_004264, CXQ85_004332, CXQ85_000127, CXQ85_000592, CXQ85_000526, CXQ85_000664, CXQ85_004665, CXQ85_000275, CXQ85_000605, CXQ85_002657, CXQ85_002876, CXQ85_003023
Glycolytic process: CXQ85_003665, CXQ85_003358, CXQ85_003423, CXQ85_001868, CXQ85_001854, CXQ85_004332, CXQ85_004665, CXQ85_000275, CXQ85_000605, CXQ85_002657, CXQ85_002876
Glycolytic process: CXQ85_003665, CXQ85_003423, CXQ85_004332, CXQ85_000275, CXQ85_000605, CXQ85_002657
Mixed, incl. GRIP domain, and MAP kinase phosphatase activity: CXQ85_003357, CXQ85_004189, CXQ85_000113, CXQ85_000677, CXQ85_004854
Glyceraldehyde-3-phosphate dehydrogenase, type I, and Gluconeogenesis: CXQ85_003358, CXQ85_001868, CXQ85_001854, CXQ85_004665, CXQ85_002876
Allosteric enzyme, and Insulin effects increased synthesis of Xylulose-5-Phosphate: CXQ85_001611, CXQ85_003649, CXQ85_004264, CXQ85_000592, CXQ85_000526
Mixed, incl. Synthesis of UDP-N-acetyl-glucosamine, and Hexokinase activity: CXQ85_001018, CXQ85_002006, CXQ85_003609, CXQ85_000696, CXQ85_000590, CXQ85_000681, CXQ85_004817, CXQ85_004818, CXQ85_004943, CXQ85_005030
Hexokinase activity, and Alpha-D-phosphohexomutase, alpha/beta/alpha domain II: CXQ85_001018, CXQ85_003609, CXQ85_000590, CXQ85_004943, CXQ85_005030
Synthesis of GDP-mannose: CXQ85_001977, CXQ85_000523, CXQ85_005118, CXQ85_002527, CXQ85_002765
Mixed, incl. Lactate metabolic process, and FMN-dependent dehydrogenase: CXQ85_000896, CXQ85_003589, CXQ85_002195, CXQ85_000002, CXQ85_000007, CXQ85_000156, CXQ85_002138, CXQ85_000550, CXQ85_005375, CXQ85_005370, CXQ85_005274, CXQ85_005077, CXQ85_005371, CXQ85_003167, CXQ85_005369, CXQ85_003900, CXQ85_004128
Lactate dehydrogenase activity, and Metallo-beta-lactamase superfamily: CXQ85_000896, CXQ85_003589, CXQ85_000002, CXQ85_002138, CXQ85_003167, CXQ85_003900
Glyoxylate reductase activity, and IMP dehydrogenase / GMP reductase domain: CXQ85_000156, CXQ85_000550, CXQ85_005375, CXQ85_005370, CXQ85_005077
Mixed, incl. beta-Alanine metabolism, and TP53 regulates transcription of several additional cell death genes whose specific roles in p53-dependent apoptosis remain uncertain: CXQ85_000991, CXQ85_001634, CXQ85_001155, CXQ85_001073, CXQ85_001333, CXQ85_001495, CXQ85_003417, CXQ85_003499, CXQ85_003237, CXQ85_003259, CXQ85_003331, CXQ85_003638, CXQ85_001692, CXQ85_001742, CXQ85_001741, CXQ85_001512, CXQ85_001936, CXQ85_003611, CXQ85_003661, CXQ85_002206, CXQ85_002300, CXQ85_002133, CXQ85_002435, CXQ85_002442, CXQ85_001666, CXQ85_002367, CXQ85_002098, CXQ85_000697, CXQ85_004923, CXQ85_004996, CXQ85_005315, CXQ85_004922, CXQ85_005376, CXQ85_004702, CXQ85_005252, CXQ85_002461, CXQ85_002926, CXQ85_002472, CXQ85_002651, CXQ85_003028, CXQ85_002597, CXQ85_002938, CXQ85_004003, CXQ85_003805, CXQ85_003864, CXQ85_003963
Mixed, incl. beta-Alanine metabolism, and Succinate-semialdehyde dehydrogenase (NAD+) activity: CXQ85_000991, CXQ85_001634, CXQ85_001155, CXQ85_001073, CXQ85_001333, CXQ85_003417, CXQ85_003499, CXQ85_003237, CXQ85_003259, CXQ85_003331, CXQ85_003638, CXQ85_001692, CXQ85_001742, CXQ85_001741, CXQ85_001512, CXQ85_001936, CXQ85_003661, CXQ85_002206, CXQ85_002133, CXQ85_002435, CXQ85_002442, CXQ85_001666, CXQ85_002367, CXQ85_002098, CXQ85_000697, CXQ85_005315, CXQ85_004922, CXQ85_005376, CXQ85_004702, CXQ85_005252, CXQ85_002461, CXQ85_002926, CXQ85_002472, CXQ85_002651, CXQ85_003028, CXQ85_002597, CXQ85_002938, CXQ85_004003, CXQ85_003864, CXQ85_003963
Mixed, incl. beta-Alanine metabolism, and Succinate-semialdehyde dehydrogenase (NAD+) activity: CXQ85_000991, CXQ85_001634, CXQ85_001155, CXQ85_001073, CXQ85_001333, CXQ85_003417, CXQ85_003499, CXQ85_003237, CXQ85_003259, CXQ85_003331, CXQ85_001742, CXQ85_001741, CXQ85_001512, CXQ85_003661, CXQ85_002206, CXQ85_002442, CXQ85_002367, CXQ85_002098, CXQ85_005315, CXQ85_004922, CXQ85_004702, CXQ85_002461, CXQ85_002926, CXQ85_002472, CXQ85_002651, CXQ85_003028, CXQ85_002597, CXQ85_002938, CXQ85_004003, CXQ85_003864, CXQ85_003963
beta-Alanine metabolism, and Succinate-semialdehyde dehydrogenase (NAD+) activity: CXQ85_000991, CXQ85_001634, CXQ85_001155, CXQ85_001073, CXQ85_001333, CXQ85_003417, CXQ85_003499, CXQ85_003237, CXQ85_003259, CXQ85_001742, CXQ85_001741, CXQ85_001512, CXQ85_003661, CXQ85_002206, CXQ85_002442, CXQ85_002098, CXQ85_005315, CXQ85_004922, CXQ85_004702, CXQ85_002461, CXQ85_002926, CXQ85_002472, CXQ85_003028, CXQ85_004003, CXQ85_003864, CXQ85_003963
beta-Alanine metabolism, and Acetate metabolic process: CXQ85_000991, CXQ85_001634, CXQ85_001073, CXQ85_003417, CXQ85_003499, CXQ85_003237, CXQ85_003259, CXQ85_001742, CXQ85_001741, CXQ85_003661, CXQ85_002206, CXQ85_002442, CXQ85_002098, CXQ85_005315, CXQ85_004922, CXQ85_004702, CXQ85_002472, CXQ85_004003, CXQ85_003864, CXQ85_003963
Fatty acid beta-oxidation, and Acetate metabolic process: CXQ85_001634, CXQ85_003417, CXQ85_003259, CXQ85_001742, CXQ85_001741, CXQ85_003661, CXQ85_002206, CXQ85_002442, CXQ85_004922, CXQ85_004702, CXQ85_002472, CXQ85_003963
Acyl-CoA oxidase, and Thiolase: CXQ85_001742, CXQ85_001741, CXQ85_003661, CXQ85_002206, CXQ85_004922
Acetate metabolic process, and glyceraldehyde-3-phosphate dehydrogenase (NAD+) (non-phosphorylating) activity: CXQ85_003417, CXQ85_003259, CXQ85_002442, CXQ85_004702, CXQ85_002472, CXQ85_003963
Degradation of GABA, and Glutamate catabolic process: CXQ85_001073, CXQ85_003499, CXQ85_003237, CXQ85_002098, CXQ85_005315, CXQ85_004003
2,4-dienoyl-CoA reductase (NADPH) activity, and Beta oxidation of decanoyl-CoA to octanoyl-CoA-CoA: CXQ85_001155, CXQ85_001333, CXQ85_001512, CXQ85_002461, CXQ85_002926, CXQ85_003028
Copper amine oxidase, and Vicinal oxygen chelate (VOC) domain: CXQ85_001936, CXQ85_002133, CXQ85_001666, CXQ85_005376, CXQ85_005252
Mixed, incl. Yeast cell wall synthesis Kre9/Knh1, and peptidyl-L-cysteine S-palmitoylation: CXQ85_001302, CXQ85_001478, CXQ85_004367, CXQ85_003469, CXQ85_000062, CXQ85_002233, CXQ85_000063, CXQ85_000266, CXQ85_000504, CXQ85_004999, CXQ85_003008
Mixed, incl. KR domain, and Fatty acid biosynthesis: CXQ85_001219, CXQ85_003323, CXQ85_003326, CXQ85_003321, CXQ85_001734, CXQ85_001804, CXQ85_001814, CXQ85_002109, CXQ85_004545, CXQ85_002160, CXQ85_000364, CXQ85_000003, CXQ85_000485, CXQ85_000008, CXQ85_000238, CXQ85_000679, CXQ85_005242, CXQ85_002552, CXQ85_002643, CXQ85_005094, CXQ85_002943, CXQ85_002973, CXQ85_002470
Fatty acid biosynthesis, and KR domain: CXQ85_001219, CXQ85_003323, CXQ85_003321, CXQ85_001804, CXQ85_001814, CXQ85_002109, CXQ85_004545, CXQ85_002160, CXQ85_000364, CXQ85_000485, CXQ85_000679, CXQ85_005242, CXQ85_002643, CXQ85_005094, CXQ85_002943, CXQ85_002973, CXQ85_002470
Fatty acid biosynthesis, and Vitamin B5 (pantothenate) metabolism: CXQ85_001219, CXQ85_003323, CXQ85_001814, CXQ85_004545, CXQ85_002160, CXQ85_000364, CXQ85_000485, CXQ85_005242, CXQ85_002643, CXQ85_005094, CXQ85_002943, CXQ85_002470
Long-chain fatty acid biosynthetic process, and Acyl transferase: CXQ85_001219, CXQ85_001814, CXQ85_000485, CXQ85_005242, CXQ85_005094, CXQ85_002943
Mixed, incl. Yeast cell wall synthesis Kre9/Knh1, and peptidyl-L-cysteine S-palmitoylation: CXQ85_001478, CXQ85_003469, CXQ85_000062, CXQ85_000063, CXQ85_000504, CXQ85_003008
Mixed, incl. Alcohol dehydrogenase (NAD+) activity, and Pyruvate decarboxylase/indolepyruvate decarboxylase-like: CXQ85_001109, CXQ85_001411, CXQ85_003648, CXQ85_003599, CXQ85_003713, CXQ85_004286, CXQ85_002128, CXQ85_000190, CXQ85_000406, CXQ85_000779, CXQ85_004833, CXQ85_002710, CXQ85_005329, CXQ85_002823, CXQ85_004056
Alcohol dehydrogenase (NAD+) activity, and Pyruvate decarboxylase/indolepyruvate decarboxylase-like: CXQ85_001109, CXQ85_001411, CXQ85_003648, CXQ85_004286, CXQ85_002128, CXQ85_000406, CXQ85_002710, CXQ85_005329, CXQ85_002823, CXQ85_004056
Amino acid catabolic process via Ehrlich pathway, and Pyruvate decarboxylase/indolepyruvate decarboxylase-like: CXQ85_001109, CXQ85_003648, CXQ85_004286, CXQ85_002710, CXQ85_002823
Mixed, incl. CRAL/TRIO, N-terminal domain, and Ketone body metabolism: CXQ85_001465, CXQ85_001427, CXQ85_000860, CXQ85_004753, CXQ85_005403, CXQ85_004087, CXQ85_003983
Mixed, incl. Fructose biosynthesis, and Alcohol catabolic process: CXQ85_003206, CXQ85_003261, CXQ85_001022, CXQ85_003322, CXQ85_002001, CXQ85_003620, CXQ85_003604, CXQ85_002029, CXQ85_001955, CXQ85_004500, CXQ85_000009, CXQ85_004334, CXQ85_000257, CXQ85_000383, CXQ85_004907, CXQ85_005106, CXQ85_002695, CXQ85_002723, CXQ85_003018, CXQ85_004069, CXQ85_004105
Mixed, incl. Formation of xylulose-5-phosphate, and D-xylose metabolic process: CXQ85_003206, CXQ85_003261, CXQ85_001022, CXQ85_003322, CXQ85_002001, CXQ85_002029, CXQ85_001955, CXQ85_000257, CXQ85_000383, CXQ85_002695, CXQ85_003018, CXQ85_004069
Formation of xylulose-5-phosphate, and Alditol catabolic process: CXQ85_003261, CXQ85_001022, CXQ85_003322, CXQ85_002001, CXQ85_002029, CXQ85_003018
